MapMan bin: External stimuli response > symbiont > symbiosis signalling pathway > ubiquitin E3 ligase (CERBERUS/LIN)
Species: Durio zibethinus
Database: MapMan bin assignment (PLAZA 5.0)
Identifier: 26.10.1.9
Parent bin: External stimuli response > symbiont > symbiosis signalling pathway

Genes assigned to this bin (3):
- Duzib093G1127
- Duzib150G1030
- Duzib168G1600
